RNA processing > RNA chaperone activities
Ananas comosus, MapMan bin assignment (PLAZA 5.0)

Identifier: 16.7
Parent bin: RNA processing
Child terms with annotated genes: RNA processing > RNA chaperone activities > RNA chaperone (CSP) (3); RNA processing > RNA chaperone activities > RNA chaperone (LA/IRP2) (2)

RNA processing > RNA chaperone activities > RNA chaperone (CSP) (3):
Aco013130 LOC109707181 Aco003212

RNA processing > RNA chaperone activities > RNA chaperone (LA/IRP2) (2):
- LOC109725756 (la protein 1-like)
- LOC109725550 (la protein 1-like)
